Chromatin organisation > nucleosome remodeling > SWI/SNF chromatin remodeling complexes > plant-specific components
Hordeum vulgare, MapMan bin assignment (PLAZA 5.0)

Identifier: 12.4.1.3
Parent bin: Chromatin organisation > nucleosome remodeling > SWI/SNF chromatin remodeling complexes
Child terms with annotated genes: Chromatin organisation > nucleosome remodeling > SWI/SNF chromatin remodeling complexes > plant-specific components > component LFR (1); Chromatin organisation > nucleosome remodeling > SWI/SNF chromatin remodeling complexes > plant-specific components > component G2481-1 (1); Chromatin organisation > nucleosome remodeling > SWI/SNF chromatin remodeling complexes > plant-specific components > component DSSP-related (2); Chromatin organisation > nucleosome remodeling > SWI/SNF chromatin remodeling complexes > plant-specific components > component LUH (5)

Chromatin organisation > nucleosome remodeling > SWI/SNF chromatin remodeling complexes > plant-specific components > component LFR (1):
- Horvu_MOREX_6H01G312100

Chromatin organisation > nucleosome remodeling > SWI/SNF chromatin remodeling complexes > plant-specific components > component G2481-1 (1):
- Horvu_MOREX_1H01G355500

Chromatin organisation > nucleosome remodeling > SWI/SNF chromatin remodeling complexes > plant-specific components > component DSSP-related (2):
- Horvu_MOREX_4H01G387100
- Horvu_MOREX_5H01G571700

Chromatin organisation > nucleosome remodeling > SWI/SNF chromatin remodeling complexes > plant-specific components > component LUH (5):
Horvu_MOREX_3H01G149000, Horvu_MOREX_3H01G313500, Horvu_MOREX_3H01G314100, Horvu_MOREX_5H01G753600, Horvu_MOREX_6H01G569200
